RNA processing > organelle machinery > RNA modification > tRNA modification
Prasinoderma coloniale, MapMan bin assignment (PLAZA 5.0)

Identifier: 16.11.3.1
Parent bin: RNA processing > organelle machinery > RNA modification
Child terms with annotated genes: RNA processing > organelle machinery > RNA modification > tRNA modification > MnmA pathway (2); RNA processing > organelle machinery > RNA modification > tRNA modification > GTPase (TrmE) (1)

RNA processing > organelle machinery > RNA modification > tRNA modification > MnmA pathway (2):
PRCOL_00001138 PRCOL_00001597

RNA processing > organelle machinery > RNA modification > tRNA modification > GTPase (TrmE) (1):
- PRCOL_00000127
